Organism: Rattus norvegicus (translated from human by orthology)
Evidence: text mining, prediction, high-throughput screens or automatic expansion of pathway diagrams; not curated as such by hand

Text-mined or predicted regulation:
1. E2f4 regulates transcription of [this gene product] [HTRIdb, PAZAR, DoRothEA confidence D; PMID 17531812]
2. Transcription factors without a cited paper, each regulates transcription of [this gene product]: A0A0G2JXN7, A0A8I5ZW83, A0A8I6ADX8, A0A8I6AKC1, A0A8I6AMA1, A6I0N3, A6ILF7, A6IUK8, A6IXY6, A6JL80, A6K7B1, A6KC47, Ascl1, Atf2, Atf3, B0BMU5, Cdx2, Cebpb, Creb1, E2f6, Elf3, Eomes, Etv1, Fos, Fosl2, Foxo1, Gata1, Grhl2, Irf1, Kdm5b, Klf5, Klf6, Mafb, Max, Mxi1, Myc, Myod1, Nfic, Nfkb1, Nme2, Nr3c1, Rela, Runx2, Rxra, Smad1, Smad3, Smad4, Snai2, Sox10, Sp1, Spi1, Tead4, Tp63, Znf750 [ReMap, DoRothEA confidence D]; A0A8I5ZMQ8 [ENCODE-distal, PAZAR, ReMap, DoRothEA confidence B]; A0A8I5ZMT2, A6HB98, Twist1 [ARACNe-GTEx, ReMap, DoRothEA confidence C]; A6IHU9, Foxp1, Gata3, Prdm14, Tal1, Tp53 [PAZAR, ReMap, DoRothEA confidence B]; Egr1, Esr1, Foxa1, Hnf4a [PAZAR, DoRothEA confidence D]; Ets1, Mitf [ARACNe-GTEx, PAZAR, ReMap, DoRothEA confidence B]; Prox1 [JASPAR, ReMap, DoRothEA confidence C]; Rad21 [ENCODE-proximal]; Tcf12 [HOCOMOCO, ReMap, DoRothEA confidence C]; Tfap2c [JASPAR, PAZAR, ReMap, DoRothEA confidence B]

Target: Nrp2
Identifier: A0A8I6AH16